One subsystem of AGORA2 Cutibacterium acnes ERR2221340, a genome-scale metabolic model of Cutibacterium acnes ERR2221340, version 2.01: 7 reactions and 9 genes.

- D-Fructose 1-phosphate <=> Dihydroxyacetone phosphate + D-Glyceraldehyde in the cytosol. D-Fructose 1-Phosphate D-Glyceraldehyde-3-Phosphate-Lyase (EC 4.1.2.13), encoded by ERR2221340.contigs.RAST.CDS.1007.
- L-fucose <=> L-fuculose in the cytosol. L-fucose isomerase (EC 5.3.1.25), encoded by ERR2221340.contigs.RAST.CDS.560 or ERR2221340.contigs.RAST.CDS.561.
- ATP + D-Mannose => ADP + H+ + D-Mannose 6-phosphate in the cytosol. Hexokinase (D-Mannose:ATP) (EC 2.7.1.1, 2.7.1.7), no gene assigned.
- D-Mannose 6-phosphate <=> D-Fructose 6-phosphate in the cytosol. Mannose-6-Phosphate Isomerase (EC 5.3.1.8), encoded by ERR2221340.contigs.RAST.CDS.1127 or ERR2221340.contigs.RAST.CDS.951 or ERR2221340.contigs.RAST.CDS.1594.
- GTP + H+ + D-Mannose 1-phosphate => GDP-alpha-D-mannose(2-) + Diphosphate in the cytosol. mannose-1-phosphate guanylyltransferase (EC 2.7.7.13), encoded by ERR2221340.contigs.RAST.CDS.57.
- NAD+ + D-glucitol => D-Fructose + H+ + NADH in the cytosol. D-Sorbitol Dehydrogenase (D-Fructose Producing) (EC 1.1.1.14, 1.1.1.15), encoded by ERR2221340.contigs.RAST.CDS.2213.
- ATP + D-Fructose => ADP + D-Fructose 6-phosphate + H+ in the cytosol. Hexokinase (D-Fructose:ATP) (EC 2.7.1.1, 2.7.1.4), encoded by ERR2221340.contigs.RAST.CDS.744.

Subsystem: Fructose and mannose metabolism